A KEGG organism pathway
Organism: Mesoterricola silvestris (Prokaryotes > Bacteria > Acidobacteriota > Mesoterricola)
The steps and any description are KEGG's general ones. This genome's genes are matched to them by orthology.
Only part of this genome's gene assignments is listed here.

Reactions
Acarbose => Acarbose 7IV-phosphate. ATP + Acarbose <=> ADP + Acarbose 7IV-phosphate (R11184, EC 2.7.1.187). Catalysed by acarbose 7IV-phosphotransferase: METEAL_07780.
D-Glucose 1-phosphate => dTDP-glucose. dTTP + D-Glucose 1-phosphate <=> Diphosphate + dTDP-glucose (R02328, EC 2.7.7.24). Catalysed by glucose-1-phosphate thymidylyltransferase: METEAL_02590.
dTDP-glucose => dTDP-4-oxo-6-deoxy-D-glucose. dTDP-glucose <=> dTDP-4-oxo-6-deoxy-D-glucose + H2O (R06513, EC 4.2.1.46). Catalysed by dTDP-glucose 4,6-dehydratase: rfbB_1 (METEAL_01830), METEAL_01940, rfbB_2 (METEAL_02560).

The pathway described above: Acarbose and validamycin biosynthesis - Mesoterricola silvestris
KEGG pathway msil00525
Class: Metabolism > Biosynthesis of other secondary metabolites
